Guanine nucleotide-binding protein alpha-beta-gamma

Organism: Bos taurus

Reactions catalysed
Histamine H2 receptor + Guanosine triphosphate => Guanosine diphosphate + Guanine nucleotide-binding protein alpha + Guanine nucleotide-binding protein gamma-beta + Histamine H2 receptor
Prostacyclin receptor + Guanosine triphosphate => Prostacyclin receptor + Guanosine diphosphate + Guanine nucleotide-binding protein alpha + Guanine nucleotide-binding protein gamma-beta
Adrenocorticotropic hormone receptor + Guanosine triphosphate => Adrenocorticotropic hormone receptor + Guanine nucleotide-binding protein alpha + Guanine nucleotide-binding protein gamma-beta + Guanosine diphosphate
5-hydroxytryptamine receptor 4 + Guanosine triphosphate => 5-hydroxytryptamine receptor 4 + Guanosine diphosphate + Guanine nucleotide-binding protein gamma-beta + Guanine nucleotide-binding protein alpha
5-hydroxytryptamine receptor 7 + Guanosine triphosphate => 5-hydroxytryptamine receptor 7 + Guanosine diphosphate + Guanine nucleotide-binding protein gamma-beta + Guanine nucleotide-binding protein alpha
5-hydroxytryptamine receptor 6 + Guanosine triphosphate => 5-hydroxytryptamine receptor 6 + Guanosine diphosphate + Guanine nucleotide-binding protein gamma-beta + Guanine nucleotide-binding protein alpha
Adenosine receptor A2a + Guanosine triphosphate => Adenosine receptor A2a + Guanosine diphosphate + Guanine nucleotide-binding protein gamma-beta + Guanine nucleotide-binding protein alpha
Adenosine receptor A2b + Guanosine triphosphate => Adenosine receptor A2b + Guanosine diphosphate + Guanine nucleotide-binding protein gamma-beta + Guanine nucleotide-binding protein alpha
Lutropin-choriogonadotropic hormone receptor + Guanosine triphosphate => Guanine nucleotide-binding protein alpha + Lutropin-choriogonadotropic hormone receptor + Guanosine diphosphate + Guanine nucleotide-binding protein gamma-beta

Reactions it takes part in
Guanine nucleotide-binding protein alpha-beta-gamma + Guanosine diphosphate + Guanosine triphosphate + G protein-coupled receptor => Guanosine triphosphate + Guanosine diphosphate + Gαs + Adenylate Cyclase 

Regulation
Guanine nucleotide-binding protein alpha-beta-gamma activates (+) Guanine nucleotide-binding protein gamma-beta
Gαs activates (+) Guanine nucleotide-binding protein alpha-beta-gamma

Subunits
Guanine nucleotide-binding protein G(s) subunit alpha isoforms short (GNAS, UniProt Q3SZE7). Guanine nucleotide-binding proteins (G proteins) function as transducers in numerous signaling pathways controlled by G protein-coupled receptors (GPCRs). Signaling involves the activation of adenylyl cyclases, resulting in increased levels of the signaling molecule cAMP (PubMed:2022671, PubMed:9395396, PubMed:11087399, PubMed:15591060, PubMed:16766715, PubMed:19243146). GNAS functions downstream of several GPCRs, including beta-adrenergic receptors. Stimulates the Ras signaling pathway via RAPGEF2 (By similarity).
Guanine nucleotide-binding protein G(T) subunit gamma-T1 (GNGT1, UniProt P02698). Guanine nucleotide-binding proteins (G proteins) are involved as a modulator or transducer in various transmembrane signaling systems. The beta and gamma chains are required for the GTPase activity, for replacement of GDP by GTP, and for G protein-effector interaction.
Guanine nucleotide-binding protein G(I)/G(S)/G(T) subunit beta-1 (GNB1, UniProt Q3MHF1). Guanine nucleotide-binding proteins (G proteins) are involved as a modulator or transducer in various transmembrane signaling systems. The beta and gamma chains are required for the GTPase activity, for replacement of GDP by GTP, and for G protein-effector interaction.